A KEGG organism pathway
Organism: Candidatus Phytoplasma vitis (Prokaryotes > Bacteria > Mycoplasmatota > Phytoplasma)
Derived from the reference map by orthology, which does not show that the pathway is active here.
Only part of this genome's gene assignments is listed here.

[Reactions]
Propanoyl phosphate <=> Propanoyl-CoA. Propanoyl-CoA + Orthophosphate <=> Propanoyl phosphate + CoA (R00921, EC 2.3.1.8). Catalysed by putative phosphotransacetylase: pduL (M6G77_00335).
Enzyme N6-(dihydrolipoyl)lysine => Enzyme N6-(lipoyl)lysine. Enzyme N6-(dihydrolipoyl)lysine + NAD+ <=> Enzyme N6-(lipoyl)lysine + NADH + H+ (R07618, EC 1.8.1.4). Catalysed by dihydrolipoyl dehydrogenase: lpdA (M6G77_01160).

Name of this pathway: Propanoate metabolism - Candidatus Phytoplasma vitis
KEGG pathway pvh00640
Class: Metabolism > Carbohydrate metabolism
